One subsystem of AGORA2 Virgibacillus massiliensis Vm 5, a genome-scale metabolic model of Virgibacillus massiliensis Vm 5, version 2.01: 14 reactions and 17 genes.

- Formate + NAD+ -> CO2 + NADH in the cytosol. Formate Dehydrogenase (EC 1.2.1.2), encoded by BN990_RS17385.
- CoA + H+ + L-malate <-> Acetyl-CoA + glyoxylate + H2O in the cytosol. Glyoxylate synthase, reversible (EC 2.3.3.9), encoded by BN990_RS20650.
- glyoxylate + H2O + NAD+ -> 2 H+ + NADH + oxalate(2-) in the cytosol. Glyoxylate Oxidase, encoded by BN990_RS00375 or BN990_RS05945 or BN990_RS12775 or BN990_RS13270 or BN990_RS09715 or BN990_RS20855 or BN990_RS06025.
- glyoxylate + H+ + NADH -> glycolate + NAD+ in the cytosol. Glycolate dehydrogenase (NAD) (EC 1.1.1.26), encoded by (BN990_RS19250 or BN990_RS07155) and (BN990_RS07155 or BN990_RS19250).
- glycolate + O2 -> glyoxylate + Hydrogen peroxide in the cytosol. Glycolate oxidase (EC 1.1.3.15), encoded by BN990_RS20880 and BN990_RS20665.
- glyoxylate + H+ + NADPH -> glycolate + NADP+ in the cytosol. Glycolate Dehydrogenase (NADP) (EC 1.1.1.79), encoded by (BN990_RS07155 or BN990_RS19250) and (BN990_RS19250 or BN990_RS07155).
- glycolate + Ubiquinone-8 -> glyoxylate + Ubiquinol-8 in the cytosol. Glycolate oxidase (EC 1.1.3.15), encoded by BN990_RS20655 and BN990_RS20665 and BN990_RS20660.
- glycolate + Menaquinone 8 -> glyoxylate + Menaquinol 8 in the cytosol. Glycolate oxidase (EC 1.1.3.15), encoded by BN990_RS20655 and BN990_RS20665 and BN990_RS20660.
- 2-Demethylmenaquinone 8 + glycolate -> 2-Demethylmenaquinol 8 + glyoxylate in the cytosol. Glycolate oxidase (EC 1.1.3.15), encoded by BN990_RS20665 and BN990_RS20655 and BN990_RS20660.
- H+ + L-tartrate <-> CO2 + D-glycerate in the cytosol. (R,R)-tartrate carboxy-lyase (D-glycerate-forming) (EC 4.1.1.73), encoded by BN990_RS12785 and BN990_RS12785.
- 2-Hydroxy-3-oxopropanoate + H+ + NADPH <-> D-glycerate + NADP+ in the cytosol. tartronate semialdehyde reductase, NADP (EC 1.1.1.60), encoded by BN990_RS15720.
- NAD+ + L-tartrate <-> H+ + NADH + Oxaloglycolate in the cytosol. tartrate dehydrogenase (EC 1.1.1.93), encoded by BN990_RS12785 and BN990_RS12785.
- NAD+ + meso-Tartrate <-> H+ + NADH + Oxaloglycolate in the cytosol. meso-Tartaric acid:NAD+ oxidoreductase (EC 1.1.1.93), encoded by BN990_RS12785 and BN990_RS12785.
- 2-Hydroxy-3-oxopropanoate + H+ + NADH -> D-glycerate + NAD+ in the cytosol. tartronate semialdehyde reductase irreversible, encoded by BN990_RS15720.

Subsystem: Glyoxylate and dicarboxylate metabolism